Choline degradation in Clostridium ragsdalei P11

Class: Amine and polyamine metabolism. Proteins placed by automatic annotation (unreviewed entries).

Member: choline trimethylamine-lyase (EC 4.3.99.4). Genes: csdB (CLRAG_22080, A0A1A6AS68)
  choline = trimethylamine + acetaldehyde [RHEA:35095]
Member. Genes: hpdA_2 (CLRAG_22070, A0A1A6AS95)
  glycyl-[protein] + reduced [flavodoxin] + S-adenosyl-L-methionine = glycin-2-yl radical-[protein] + semiquinone [flavodoxin] + 5'-deoxyadenosine + L-methionine + H(+) [RHEA:61976]
